L-tryptophan biosynthesis in Thiorhodovibrio frisius

Class: Amino-acid biosynthesis. Proteins placed by automatic annotation (unreviewed entries).

Sub-pathway: L-tryptophan from chorismate
Step 1 of 5: anthranilate synthase (EC 4.1.3.27). Genes: trpE (Thi970DRAFT_00857, H8YXM5)
  chorismate + L-glutamine = anthranilate + pyruvate + L-glutamate + H(+) [RHEA:21732]
Step 2 of 5: anthranilate phosphoribosyltransferase (EC 2.4.2.18). Genes: trpD (Thi970DRAFT_00905, H8YXS3)
  N-(5-phospho-beta-D-ribosyl)anthranilate + diphosphate = 5-phospho-alpha-D-ribose 1-diphosphate + anthranilate [RHEA:11768]
Step 3 of 5: phosphoribosylanthranilate isomerase (EC 5.3.1.24). Genes: trpF (Thi970DRAFT_04970, H8Z8P3)
  N-(5-phospho-beta-D-ribosyl)anthranilate = 1-(2-carboxyphenylamino)-1-deoxy-D-ribulose 5-phosphate [RHEA:21540]
Step 4 of 5: indole-3-glycerol-phosphate synthase (EC 4.1.1.48). Genes: trpC (Thi970DRAFT_00904, H8YXS2)
  1-(2-carboxyphenylamino)-1-deoxy-D-ribulose 5-phosphate + H(+) = (1S,2R)-1-C-(indol-3-yl)glycerol 3-phosphate + CO2 + H2O [RHEA:23476]
Step 5 of 5: tryptophan synthase (EC 4.2.1.20). Genes: trpB (Thi970DRAFT_02433, H8YZQ6), trpA (Thi970DRAFT_04968, H8Z8P1), trpB (Thi970DRAFT_04969, H8Z8P2)
  (1S,2R)-1-C-(indol-3-yl)glycerol 3-phosphate + L-serine = D-glyceraldehyde 3-phosphate + L-tryptophan + H2O [RHEA:10532]
